Valine, leucine and isoleucine degradation in Shewanella carassii
Subsystem of 1987584.7 (emmamglass/ProbioticsAndWomensHealth), a genome-scale metabolic model of Shewanella carassii. It holds 24 reactions and 28 genes.
The model file names no subsystems; reactions are grouped by the subsystem or pathway that their identifiers have in BiGG, VMH, KEGG or MetaCyc, so a group may be only a fragment of its pathway.
Identifiers like dex:HWD60_13890 are KEGG genes, often of other species, which seem to stand in for this genome's matching genes.

reaction | equation | compartment | EC | gene rule | PMID
rxn02949_c: (S)-3-Hydroxyisobutyryl-CoA hydro-lyase | Methacrylyl-CoA + H2O <=> (S)-3-Hydroxyisobutyryl-CoA | cytosol | 4.2.1.17 | dex:HWD60_13890 or anx:ACH33_09500 or salg:BS332_07200 or maru:FIU81_08835 or shf:CEQ32_01395 | -
rxn37861_c: Unsaturated Acyl-Coa Hydratase | 2-methyl-3-hydroxy-butyryl-CoA <=> Tiglyl-CoA + H2O | cytosol | 4.2.1.17 | dex:HWD60_13890 or anx:ACH33_09500 or salg:BS332_07200 or maru:FIU81_08835 or shf:CEQ32_01395 | -
rxn35544_c: 3-Hydroxy-2-methylpropanoate:NAD+ oxidoreductase | (2R)-3-hydroxy-2-methylpropanoate + NAD <=> (2S)-2-methyl-3-oxopropanoate + NADH + H+ | cytosol | 1.1.1.31, 1.1.1.35 | salg:BS332_15115 or salg:BS332_07200 or shf:CEQ32_01395 or min:Minf_0770 | -
rxn35548_c: Methylmalonate-Semialdehyde Dehydrogenase (Acylating) | NAD + CoA + (2S)-2-methyl-3-oxopropanoate <=> NADH + CO2 + Propionyl-CoA | cytosol | 1.2.1.27 | salg:BS332_15095 or skh:STH12_02541 | -
rxn33120_c: Acetyl-Coa C-Acyltransferase | 2-Methylacetoacetyl-CoA + CoA <=> Acetyl-CoA + Propionyl-CoA | cytosol | 2.3.1.16, 2.3.1.9 | salg:BS332_07205 or salg:BS332_20290 | -
rxn38055_c: Valine Transaminase | 2-Oxoglutarate + L-Valine <=> L-Glutamate + 3-Methyl-2-oxobutanoate | cytosol | 2.6.1.42, 2.6.1.6 | salg:BS332_09205 | -
rxn38053_c: Isoleucine Transaminase | L-Isoleucine + 2-Oxoglutarate <=> L-Glutamate + 3MOP | cytosol | 2.6.1.42 | salg:BS332_09205 | -
rxn38054_c: BRANCHED-CHAINAMINOTRANSFERLEU-RXN | L-Leucine + 2-Oxoglutarate <=> L-Glutamate + 4MOP | cytosol | 2.6.1.42, 2.6.1.6, 2.6.1.67 | salg:BS332_09205 | -
rxn02926_c: L-3-Amino-isobutanoate:2-oxoglutarate aminotransferase | 2-Oxoglutarate + L-3-Amino-isobutyrate <=> L-Glutamate + 3-Oxo-2-methylpropanoate | cytosol | 2.6.1.22 | salg:BS332_12775 | -
rxn32720_c: (S)-Methylmalonate semialdehyde:NAD+ oxidoreductase | 3-Oxo-2-methylpropanoate + H2O + NAD <=> Methylmalonate + NADH + 2 H+ | cytosol | 1.2.1.3 | bxe:Bxe_A0172 | -
rxn02925_c: L-Alanine:3-oxopropanoate aminotransferase | L-Alanine + 3-Oxo-2-methylpropanoate <=> L-3-Amino-isobutyrate + Pyruvate | cytosol | 2.6.1.18 | salg:BS332_12710 | -
rxn35554_c: 3-methyl-2-oxobutanoate dehydrogenase, 4-Methyl-2-oxopentanoate transforming | TPP + 4MOP + H+ <=> 3-Methyl-1-hydroxybutyl-TPP + CO2 | cytosol | 1.2.4.4 | salg:BS332_18145 or phm:PSMK_10410 or sfc:Spiaf_2502 or salg:BS332_18150 or sta:STHERM_c19760 | -
rxn00804_c: L-leucine:NAD+ oxidoreductase(deaminating) | L-Leucine + H2O + NAD <=> 4MOP + NADH + NH3 + H+ | cytosol | 1.4.1.9 | salg:BS332_19515 | -
rxn14152_c: 4-Methyl-2-Oxopentanoate:Ferredoxin Oxidoreductase (Decarboxylating; Coa-3-Methylbutanoylating) | CoA + 4MOP + 2 Oxidizedferredoxin <=> CO2 + H+ + Isovaleryl-CoA + 2 Reducedferredoxin | cytosol | 1.2.7.7 | - | -
rxn27956_c: Isovaleryl-Coa Dehydrogenase | Isovaleryl-CoA + FAD <=> FADH2 + Dimethylacryloyl-CoA | cytosol | 1.3.8.4, 1.3.99.10, 1.3.99.3 | salg:BS332_14105 or bme:BMEII0495 or ret:RHE_CH00557 | -
rxn35541_c: Enoyl-Coa Hydratase, 3-Hydroxyisovaleryl-Coa Forming | H2O + Dimethylacryloyl-CoA <=> 3-Hydroxyisovaleryl-CoA | cytosol | 4.2.1.17 | dex:HWD60_13890 or anx:ACH33_09500 or salg:BS332_07200 or maru:FIU81_08835 or shf:CEQ32_01395 | -
rxn27997_c: Beta-Methylcrotonyl-Coa Carboxylase | ATP + H2CO3 + Dimethylacryloyl-CoA => 3-Methylglutaconyl-CoA + ADP + Phosphate + H+ | cytosol | 6.4.1.4 | salg:BS332_14100 or salg:BS332_14090 | -
rxn32471_c: Methylglutaconyl-Coa Hydratase | HMG-CoA <=> H2O + 3-Methylglutaconyl-CoA | cytosol | 4.2.1.18 | salg:BS332_14095 | -
rxn35553_c: 3-methyl-2-oxobutanoate dehydrogenase, 3-Methyl-2-oxopentanoate transforming | TPP + H+ + 3MOP <=> 2-Methyl-1-hydroxybutyl-TPP + CO2 | cytosol | 1.2.4.4 | salg:BS332_18145 or phm:PSMK_10410 or sfc:Spiaf_2502 or salg:BS332_18150 or sta:STHERM_c19760 | -
rxn35549_c: 3-methyl-2-oxobutanoate dehydrogenase | TPP + H+ + 3-Methyl-2-oxobutanoate <=> CO2 + 2-Methyl-1-hydroxypropyl-TPP | cytosol | 1.2.4.4 | salg:BS332_18145 or phm:PSMK_10410 or sfc:Spiaf_2502 or salg:BS332_18150 or sta:STHERM_c19760 | -
rxn35551_c: 3-methyl-2-oxobutanoate dehydrogenase, 2-Methyl-1-hydroxypropyl-ThPP transforming | 2-Methyl-1-hydroxypropyl-TPP + Lipoamide <=> TPP + S-(2-Methylpropionyl)-dihydrolipoamide | cytosol | 1.2.4.4 | salg:BS332_18145 or phm:PSMK_10410 or sfc:Spiaf_2502 or salg:BS332_18150 or sta:STHERM_c19760 | -
rxn35538_c: Dihydrolipoyllysine-Residue (2-Methylpropanoyl)Transferase, Isobutyryl-Coa Forming | CoA + S-(2-Methylpropionyl)-dihydrolipoamide <=> Dihydrolipoamide + Isobutyryl-CoA | cytosol | 2.3.1.168 | salg:BS332_18140 | -
rxn01045_c: L-Valine:NAD+ oxidoreductase(deaminating) | H2O + NAD + L-Valine <=> NADH + NH3 + H+ + 3-Methyl-2-oxobutanoate | cytosol | 1.4.1.-, 1.4.1.23, 1.4.1.9 | salg:BS332_19515 | -
rxn35545_c: (2S,3S)-3-hydroxy-2-methylbutanoyl-CoA:NAD+ oxidoreductase | NAD + 2-methyl-3-hydroxy-butyryl-CoA <=> NADH + H+ + 2-Methylacetoacetyl-CoA | cytosol | 1.1.1.178, 1.1.1.35 | salg:BS332_07200 or shf:CEQ32_01395 | -